Organism: Marinilactibacillus 15R, genome GCF_001895285.1 (Bacilli); 1 of 12 orthologous groups of one pathway present.

- AtpE, FoF1-type ATP synthase, membrane subunit c/Archaeal/vacuolar-type H+-ATPase, subunit K (COG0636; EC 7.1.2.2): BKP56_RS08350 (WP_072694640.1, 157 aa)
  ATP + H2O + 4 H(+)(in) = ADP + phosphate + 5 H(+)(out)
Not found in this genome: AtpA (COG0056), AtpD (COG0055), AtpG (COG0224), AtpH (COG0712), AtpC (COG0355), AtpB (COG0356), AtpF (COG0711), AtpI (COG3312), AtpZ (COG5336), Atp1 (COG5756), AtpR (COG5757)

Pathway or system: FoF1-type ATP synthase.
